A KEGG organism pathway
Organism: Pontibacter korlensis (Prokaryotes > Bacteria > Bacteroidota > Pontibacter)
Genes are placed on KEGG's reference pathway by orthology. The organism may not use every step.

## Reaction sequence 1
1) D-Glucose 1-phosphate => dTDP-glucose. dTTP + D-Glucose 1-phosphate <=> Diphosphate + dTDP-glucose (R02328, EC 2.7.7.24). Catalysed by glucose-1-phosphate thymidylyltransferase: PKOR_00870, PKOR_03885, PKOR_05605, PKOR_06985.
2) dTDP-glucose => dTDP-4-oxo-6-deoxy-D-glucose. dTDP-glucose <=> dTDP-4-oxo-6-deoxy-D-glucose + H2O (R06513, EC 4.2.1.46). Catalysed by dTDP-glucose 4,6-dehydratase: PKOR_00875, PKOR_02345, PKOR_06975.
3) dTDP-4-oxo-6-deoxy-D-glucose <=> dTDP-4-dehydro-beta-L-rhamnose (R06514, EC 5.1.3.13). Catalysed by dTDP-4-dehydrorhamnose 3,5-epimerase: PKOR_04945, PKOR_13345.
4) dTDP-4-dehydro-beta-L-rhamnose => dTDP-L-rhamnose. dTDP-L-rhamnose + NADP+ <=> dTDP-4-dehydro-beta-L-rhamnose + NADPH + H+ (R02777, EC 1.1.1.133). Catalysed by dTDP-4-dehydrorhamnose reductase: PKOR_09030.

## Further reactions
* D-Glucose 1-phosphate <=> D-Glucose 6-phosphate (R08639, EC 5.4.2.2). Catalysed by phosphoglucomutase: PKOR_21700.
* D-Glucose 6-phosphate <=> 1D-myo-Inositol 3-phosphate (R07324, EC 5.5.1.4). Catalysed by myo-inositol-1-phosphate synthase: PKOR_15450.
* 1D-myo-Inositol 3-phosphate => myo-Inositol. 1D-myo-Inositol 3-phosphate + H2O <=> myo-Inositol + Orthophosphate (R01187, EC 3.1.3.25). Catalysed by myo-inositol-1(or 4)-monophosphatase: PKOR_06160.
* D-Glucose => D-Glucose 6-phosphate. ATP + D-Glucose <=> ADP + D-Glucose 6-phosphate (R00299, EC 2.7.1.2). Catalysed by glucokinase: PKOR_20095.

## Compounds on the reference map, across all species
D-Glucose; D-Glucose 6-phosphate; D-Glucose 1-phosphate; myo-Inositol; Streptomycin; dTDP-4-dehydro-beta-L-rhamnose; 2,4,6/3,5-Pentahydroxycyclohexanone; dTDP-glucose; Streptidine 6-phosphate; Streptomycin 6-phosphate; 1-Amino-1-deoxy-scyllo-inositol; Dihydrostreptomycin 6-phosphate; 1-Amino-1-deoxy-scyllo-inositol 4-phosphate; 1-Guanidino-1-deoxy-scyllo-inositol 4-phosphate; 1D-1-Guanidino-3-amino-1,3-dideoxy-scyllo-inositol; dTDP-L-rhamnose; dTDP-L-dihydrostreptose; 1D-myo-Inositol 3-phosphate; 1-Guanidino-1-deoxy-scyllo-inositol; 1D-1-Guanidino-1-deoxy-3-dehydro-scyllo-inositol; O-(1->4)-alpha-L-Dihydrostreptosyl-streptidine 6-phosphate; NDP-N-methyl-L-glucosamine; N1-Amidinostreptamine 6-phosphate; dTDP-4-oxo-6-deoxy-D-glucose

The pathway described above: Streptomycin biosynthesis - Pontibacter korlensis
KEGG pathway pko00521
Class: Metabolism > Biosynthesis of other secondary metabolites

Streptomycin is an aminocyclitol-aminoglycoside antibiotic produced by Streptomyces griseus. Streptomycin consists of aminocyclitol (streptidine), 6-deoxyhexose (streptose), and N-methyl-L-glucosamine moieties, which are formed by independent biosynthetic pathways. All of the moieties are derived from D-glucose. The streptidine moiety is synthesized via myo-inositol, which is then oxidized at C-1 and transaminated to give scyllo-inosamine. After phosphorylation, the compound is transamidinated by arginine. The same procedure is repeated at the C-3 position. The streptose moiety is made from D-glucose via a dTDP-glucose pathway. The exact biosynthetic route for the N-methyl-L-glucosamine moiety is unknown, though the biosynthetic gene cluster have been proposed.

## Modules complete in this genome
* dTDP-L-Rha biosynthesis, Glc-1P => dTDP-L-Rha (M00793)

## Related pathways
* Polyketide sugar unit biosynthesis
